Organism: Chloebia gouldiae. Proteins placed by automatic annotation (unreviewed entries).

Sub-pathway: L-arginine from L-ornithine and carbamoyl phosphate
Step 2 of 3: argininosuccinate synthase (EC 6.3.4.5). Genes: DV515_00008812 (A0A3L8SDZ0)
  L-citrulline + L-aspartate + ATP = 2-(N(omega)-L-arginino)succinate + AMP + diphosphate + H(+) [RHEA:10932]

Pathway: L-arginine biosynthesis (amino-acid biosynthesis) in Chloebia gouldiae.
